Organism: Spodoptera exigua. Proteins placed by automatic annotation (unreviewed entries).

Sub-pathway: L-kynurenine from L-tryptophan
Step 1 of 2: tryptophan 2,3-dioxygenase (EC 1.13.11.11). Genes: HW555_000495 (A0A835GT67)
  L-tryptophan + O2 = N-formyl-L-kynurenine [RHEA:24536]

Pathway: L-tryptophan degradation via kynurenine pathway (amino-acid degradation) in Spodoptera exigua.
